Chlorella Ohadii GEM (fayazsoleymani/c_ohadii_GEM), a genome-scale metabolic model of Chlorella ohadii: subsystems with one or two reactions (part 5 of 8)
The model file names no subsystems; reactions are grouped by the subsystem or pathway that their identifiers have in BiGG, VMH, KEGG or MetaCyc, so a group may be only a fragment of its pathway.

NADH repair
- 2-Hexadecenoyl-ACPs + H+ + NADH => NAD+ + Palmitoyl-ACPs in the chloroplast. palmitoyl-[acp] reductase;palmitoyl-[acyl-carrier-protein] reductase (EC 1.3.1.9), encoded by KAI7843055.1.

cardiolipin and phosphatidylethanolamine biosynthesis (Xanthomonas)
- XMP + H2O => xanthosine + phosphate in the cytoplasm. XMP phosphohydrolase;XMP 5'-nucleotidase (EC 3.1.3.5), encoded by KAI7836112.1 or KAI7837934.1 or KAI7841826.1 or KAI7843965.1.

pyrimidine nucleobases salvage I
- N-Acyl-Peptides + H2O => N-Acylated-Amino-Acids + Peptide-Holder-Alternative in the cytoplasm. acylaminoacyl-peptidase (EC 3.4.19.1), encoded by KAI7837068.1.

phosphatidylethanolamine biosynthesis II
- L-cysteine + L-Cysteine-Desulfurases => L-alanine + Persulfurated-L-cysteine-desulfurases in the cytoplasm. L-cysteine desulfurase (EC 2.8.1.7), encoded by KAI7844863.1.
- Acceptor + D-glyceraldehyde + H2O => Donor-H2 + H+ + (R)-glycerate in the cytoplasm. D-glyceraldehyde dehydrogenase (EC 1.2.99.8), encoded by KAI7838277.1 or KAI7843054.1 or KAI7843680.1 or KAI7845087.1.

superpathway of fatty acid biosynthesis initiation (E. coli)
- carboxybiotin-L-lysine-in-BCCP-dimers + acetyl-CoA => biotin-L-lysine-in-BCCP-dimers + malonyl-CoA in the chloroplast. acetyl-CoA carboxylase;biotin carboxylase;acetyl/propionyl-coa carboxylase alpha chain;acetyl-CoA carboxyltransferase;acetyl CoA carboxytransferase;acetyl-CoA carboxytransferase (EC 2.1.3.15), encoded by KAI7838526.1.
- H+ [extracellular] + acetyl-CoA [extracellular] + Malonyl-[acyl-carrier protein] [extracellular] + 3.18391e-05 prot_KAI7836957.1 [0] => CO2 [extracellular] + Acetoacetyl-ACPs [extracellular] + CoA [extracellular]. beta-ketoacyl-[acp] synthase;acetoacyl-[acp] synthase;beta-ketoacyl-ACP synthase;beta-ketoacyl-[acyl-carrier-protein] synthase (EC 2.3.1.180), encoded by KAI7838752.1.

[2Fe-2S] iron-sulfur cluster biosynthesis
- dithioholothin + oxygen => holothin + hydrogen peroxide in the cytoplasm. holothin dithiol oxidase, encoded by KAI7843319.1 or KAI7843320.1.

putrescine degradation IV
- (R)-S-lactoylglutathione [cytoplasm] + H2O [cytoplasm] => pmet_GLYOXII-RXN [0]. hydroxyacylglutathione hydrolase;S-lactoylglutathione hydrolase;glyoxalase II (cytoplasmic) (EC 3.1.2.6), encoded by KAI7842211.1 or KAI7840878.1.
- sn-glycero-3-phosphoethanolamine [cytoplasm] + H2O [cytoplasm] => pmet_RXN-14160 [0]. glycerophosphodiester phosphodiesterase;L-1-glycerophophorylethanolamine phosphodiesterase (EC 3.1.4.46, 3.1.4.2), encoded by KAI7836303.1 and KAI7840588.1 and KAI7840589.1.

putrescine degradation V
- (R)-S-lactoylglutathione [cytoplasm] + H2O [cytoplasm] => pmet_GLYOXII-RXN [0]. hydroxyacylglutathione hydrolase;S-lactoylglutathione hydrolase;glyoxalase II (cytoplasmic) (EC 3.1.2.6), encoded by KAI7842211.1 or KAI7840878.1.

putrescine degradation I
- (R)-S-lactoylglutathione [cytoplasm] + H2O [cytoplasm] => pmet_GLYOXII-RXN [0]. hydroxyacylglutathione hydrolase;S-lactoylglutathione hydrolase;glyoxalase II (cytoplasmic) (EC 3.1.2.6), encoded by KAI7842211.1 or KAI7840878.1.

methylglyoxal degradation I
- 8 H+ [chloroplast] + 6 Reduced-ferredoxins [chloroplast] + sulfite [chloroplast] + 7.20621e-06 prot_KAI7841639.1 [0] => 3 H2O [chloroplast] + 6 Oxidized-ferredoxins [chloroplast] + hydrogen sulfide [chloroplast]. assimilatory sulfite reductase (ferredoxin);octaheme sulfite reductase;hydrogen sulfide:ferredoxin oxidoreductase;dissimilatory sulfite reductase (EC 1.8.7.1), encoded by KAI7843537.1.

indole-3-acetate biosynthesis IV (bacteria)
- (L-alanyl)adenylate + PhsB => L-Alanyl-PhsB + H+ + AMP in the endoplasmicReticulum. L-alanine carrier protein, encoded by KAI7835888.1.

indole-3-acetate biosynthesis III (bacteria)
- (L-alanyl)adenylate + PhsB => L-Alanyl-PhsB + H+ + AMP in the endoplasmicReticulum. L-alanine carrier protein, encoded by KAI7835888.1.

phycocyanobilin biosynthesis
- Cytosine2870-in-25S-rRNA + S-adenosyl-L-methionine => 5-methylcytosine2870-in-25S-rRNA + S-adenosyl-L-homocysteine + H+ in the cytoplasm. 25S rRNA (cytosine2870-C5)-methyltransferase (EC 2.1.1.310), encoded by KAI7839240.1.
- [GL0501] MGDG(18:2(9Z,12Z)/16:1(7Z)), prokaryotic + 2 H+ + oxygen + 2 Reduced-ferredoxins => [GL0501] MGDG(18:2(9Z,12Z)/16:2(7Z,10Z)), prokaryotic + 2 H2O + 2 Oxidized-ferredoxins in the chloroplast. omega-6 fatty acid desaturase, chloroplastic, encoded by KAI7840751.1. Closed in the default model.

phycoviolobilin biosynthesis
- Cytosine2870-in-25S-rRNA + S-adenosyl-L-methionine => 5-methylcytosine2870-in-25S-rRNA + S-adenosyl-L-homocysteine + H+ in the cytoplasm. 25S rRNA (cytosine2870-C5)-methyltransferase (EC 2.1.1.310), encoded by KAI7839240.1.
- [GL0501] MGDG(18:2(9Z,12Z)/16:1(7Z)), prokaryotic + 2 H+ + oxygen + 2 Reduced-ferredoxins => [GL0501] MGDG(18:2(9Z,12Z)/16:2(7Z,10Z)), prokaryotic + 2 H2O + 2 Oxidized-ferredoxins in the chloroplast. omega-6 fatty acid desaturase, chloroplastic, encoded by KAI7840751.1. Closed in the default model.

pyruvate fermentation to acetate IV
- cyanidin 3,7-di-O-beta-D-glucoside + 1-O-4-hydroxybenzoyl-beta-D-glucose => cyanidin 3-O-glucoside-7-O-(6-O-(p-hydroxybenzoyl)-glucoside) + Glucopyranose in the cytoplasm. cyanidin 7-O-glucoside acyltransferase(acyl-glucose dependent), encoded by KAI7836241.1.

pyruvate fermentation to ethanol I
- cyanidin 3,7-di-O-beta-D-glucoside + 1-O-4-hydroxybenzoyl-beta-D-glucose => cyanidin 3-O-glucoside-7-O-(6-O-(p-hydroxybenzoyl)-glucoside) + Glucopyranose in the cytoplasm. cyanidin 7-O-glucoside acyltransferase(acyl-glucose dependent), encoded by KAI7836241.1.
- H+ [thylakoidPlastid] => H+ [endoplasmicReticulum]. tRXN_PROTON_th_en, no gene assigned. Closed in the default model.

phosalacine biosynthesis
- dADP [cytoplasm] + ATP [cytoplasm] => pmet_DADPKIN-RXN [0]. dADP kinase (EC 2.7.4.6), encoded by (KAI7844367.1 and KAI7845218.1) or KAI7840054.1.
- hydrogen peroxide + Red-Thioredoxin => Ox-Thioredoxin + 2 H2O in the cytoplasm. thioredoxin peroxidase;peroxiredoxin- (EC 1.11.1.24), encoded by KAI7842935.1 or KAI7842975.1 or KAI7844384.1.

phosphinothricin tripeptide biosynthesis
- dADP [cytoplasm] + ATP [cytoplasm] => pmet_DADPKIN-RXN [0]. dADP kinase (EC 2.7.4.6), encoded by (KAI7844367.1 and KAI7845218.1) or KAI7840054.1.
- hydrogen peroxide + Red-Thioredoxin => Ox-Thioredoxin + 2 H2O in the cytoplasm. thioredoxin peroxidase;peroxiredoxin- (EC 1.11.1.24), encoded by KAI7842935.1 or KAI7842975.1 or KAI7844384.1.

cyanidin 3,7-diglucoside polyacylation biosynthesis
- ATP [mitochondrion] + 4-(cytidine 5'-diphospho)-2-C-methyl-D-erythritol [mitochondrion] + 0.000114286 prot_KAI7844367.1 [0] => 2-phospho-4-(cytidine 5'-diphospho)-2-C-methyl-D-erythritol [mitochondrion] + ADP [mitochondrion] + H+ [mitochondrion]. 4-diphosphocytidyl-2-C-methyl-D-erythritol kinase;4-(cytidine 5'-diphospho)-2-C-methyl-D-erythritol kinase (EC 2.7.1.148), encoded by KAI7843240.1.
- 2 Cytochromes-C-Oxidized [chloroplast] + (S)-lactate [chloroplast] + 1.24145e-05 prot_KAI7839446.1 [0] => 2 Cytochromes-C-Reduced [chloroplast] + 2 H+ [chloroplast] + pyruvate [chloroplast]. L-lactate dehydrogenase (EC 1.1.2.3), encoded by KAI7837439.1.

ammonia oxidation II (anaerobic)
- URM1 + H+ + ATP => Carboxyadenylated-URM1 + diphosphate in the cytoplasm. URM1 adenylyltransferase, encoded by KAI7842611.1.

nitrite-dependent anaerobic methane oxidation
- URM1 + H+ + ATP => Carboxyadenylated-URM1 + diphosphate in the cytoplasm. URM1 adenylyltransferase, encoded by KAI7842611.1.

nitrate reduction VII (denitrification)
- URM1 + H+ + ATP => Carboxyadenylated-URM1 + diphosphate in the cytoplasm. URM1 adenylyltransferase, encoded by KAI7842611.1.

nitrifier denitrification
- URM1 + H+ + ATP => Carboxyadenylated-URM1 + diphosphate in the cytoplasm. URM1 adenylyltransferase, encoded by KAI7842611.1.

prenylated FMNH2 biosynthesis
- 3-Hydroxyglutaryl-ACP-methyl-ester => Enoylglutaryl-ACP-methyl-esters + H2O in the chloroplast. 3-hydroxyglutaryl-[acp] methyl ester dehydratase (EC 4.2.1.59), encoded by KAI7835759.1.

L-glutamine degradation I
- MPT-Synthase-small-subunits + H+ + ATP => Carboxyadenylated-MPT-synthases + diphosphate in the cytoplasm. molybdopterin-synthase adenylyltransferase (EC 2.7.7.80), encoded by KAI7842611.1.

8-amino-7-oxononanoate biosynthesis I
- R-3-Hydroxypalmitoyl-ACPs => 2-Hexadecenoyl-ACPs + H2O in the chloroplast. 3-hydroxypalmitoyl-[acp] dehydratase;(3R)-3-hydroxypalmitoyl-[acyl-carrier protein] dehydratase (EC 4.2.1.59), encoded by KAI7835759.1.
- 2 Reduced-2Fe-2S-Ferredoxins + 2 S-adenosyl-L-methionine + 2 Sulfurated-Sulfur-Acceptors + a-2-oxoglutarate-dehydrogenase-E2-protei => 2 Oxidized-2Fe-2S-Ferredoxins + Oxo-glutarate-dehydrogenase-lipoyl + 2 Unsulfurated-Sulfur-Acceptors + 2 5'-deoxyadenosine + 2 L-methionine in the cytoplasm. lipoyl synthase (EC 2.8.1.8), encoded by KAI7835371.1 and KAI7838168.1.

triacylglycerol degradation
- NAD+ [mitochondrion] + Dihydro-Lipoyl-Proteins [mitochondrion] + 9.02721e-06 prot_KAI7845708.1 [0] => Lipoyl-Protein-N6-lipoyllysine [mitochondrion] + H+ [mitochondrion] + NADH [mitochondrion]. dihydrolipoamide dehydrogenase;dihydrolipoyl dehydrogenase (EC 1.8.1.4), encoded by KAI7839906.1.

10-cis-heptadecenoyl-CoA degradation (yeast)
- (2E,4Z)-undeca-2,4-dienoyl-CoA + H+ + NADPH => (3E)-undec-3-enoyl-CoA + NADP+ in the peroxisome. 2,4-dienoyl-CoA reductase (EC 1.3.1.124), encoded by KAI7845923.1.
- Pyruvate-dehydrogenase-acetylDHlipoyl [mitochondrion] + CoA [mitochondrion] => pmet_RXN0-1133 [0]. dihydrolipoamide acetyltransferase;dihydrolipoyllysine-residue acetyltransferase;lipoate acetyltransferase (EC 2.3.1.12), encoded by KAI7841585.1 and KAI7843060.1 and KAI7844732.1.

protein O-mannosylation III (mammals, core M3)
- CPD-5161 + GDP-alpha-D-mannose => CPD-5162 + H+ + GDP in the endoplasmicReticulum. GDP-Man:Man2GlcNAc2-PP-dolichol alpha-1,6-mannosyltransferase (EC 2.4.1.257), encoded by KAI7838273.1.

protein O-mannosylation II (mammals, core M1 and core M2)
- CPD-5161 + GDP-alpha-D-mannose => CPD-5162 + H+ + GDP in the endoplasmicReticulum. GDP-Man:Man2GlcNAc2-PP-dolichol alpha-1,6-mannosyltransferase (EC 2.4.1.257), encoded by KAI7838273.1.

acyl carrier protein activation
- adenosine + H2O => adenine + D-Ribofuranose in the cytoplasm. adenosine nucleosidase (EC 3.2.2.7), encoded by KAI7841493.1.

acyl carrier protein metabolism
- adenosine + H2O => adenine + D-Ribofuranose in the cytoplasm. adenosine nucleosidase (EC 3.2.2.7), encoded by KAI7841493.1.

phosphate acquisition
- acetyl-CoA + N-terminal-L-Serine => CoA + N-terminal-N-Ac-L-Serine + H+ in the cytoplasm. N-terminal serine Nalpha-acetyltransferase (EC 2.3.1.255), encoded by KAI7839388.1 and KAI7844818.1.

UDP-alpha-D-glucose biosynthesis I
- phlorisovalerophenone + prenyl diphosphate => 4-prenylphlorisovalerophenone + H+ + diphosphate in the chloroplast. phlorisovalerophenone prenyltransferase;phlorisovalerophenone dimethylallyltransferase (EC 2.5.1.136), encoded by KAI7839417.1.
- O-phosphoethanolamine [cytoplasm] => O-phosphoethanolamine [mitochondrion]. tRXN_PHOSPHORYL-ETHANOLAMINE_cy_mi, no gene assigned.

stachyose degradation
- phlorisovalerophenone + prenyl diphosphate => 4-prenylphlorisovalerophenone + H+ + diphosphate in the chloroplast. phlorisovalerophenone prenyltransferase;phlorisovalerophenone dimethylallyltransferase (EC 2.5.1.136), encoded by KAI7839417.1.
- NADH [mitochondrion] + 2 monodehydroascorbate radical [mitochondrion] + 8.42033e-06 prot_KAI7842552.1 [0] => H+ [mitochondrion] + NAD+ [mitochondrion] + 2 L-ascorbate [mitochondrion]. NADH-monodehydroascorbate reductase (EC 1.6.5.4), encoded by KAI7844381.1.

thioredoxin pathway
- Polyisoprenyl-Diphosphates + 4-hydroxybenzoate => 4-Hydroxy-3-polyprenylbenzoates + diphosphate in the endoplasmicReticulum. 4-hydroxybenzoate polyprenyltransferase;polyprenyl diphosphate transferase (EC 2.5.1.39), encoded by KAI7844803.1.

bacteriochlorophyll e biosynthesis
- O-phospho-L-seryl-tRNASecs + selenophosphate + H2O => Charged-SEC-tRNAs + 2 phosphate in the cytoplasm. selenocysteine synthase;O-phosphoseryl-tRNA:selenocysteinyl-tRNA synthase (EC 2.9.1.2), encoded by KAI7840360.1.

chlorophyll a biosynthesis I
- O-phospho-L-seryl-tRNASecs + selenophosphate + H2O => Charged-SEC-tRNAs + 2 phosphate in the cytoplasm. selenocysteine synthase;O-phosphoseryl-tRNA:selenocysteinyl-tRNA synthase (EC 2.9.1.2), encoded by KAI7840360.1.
- phosphoric acid + glycerol => sn-glycerol 3-phosphate + H2O in the cytoplasm. sn-glycerol-3-phosphate phosphohydrolase, encoded by KAI7840608.1.

bacteriochlorophyll d biosynthesis
- O-phospho-L-seryl-tRNASecs + selenophosphate + H2O => Charged-SEC-tRNAs + 2 phosphate in the cytoplasm. selenocysteine synthase;O-phosphoseryl-tRNA:selenocysteinyl-tRNA synthase (EC 2.9.1.2), encoded by KAI7840360.1.

bacteriochlorophyll c biosynthesis
- O-phospho-L-seryl-tRNASecs + selenophosphate + H2O => Charged-SEC-tRNAs + 2 phosphate in the cytoplasm. selenocysteine synthase;O-phosphoseryl-tRNA:selenocysteinyl-tRNA synthase (EC 2.9.1.2), encoded by KAI7840360.1.

bacteriochlorophyll a biosynthesis
- O-phospho-L-seryl-tRNASecs + selenophosphate + H2O => Charged-SEC-tRNAs + 2 phosphate in the cytoplasm. selenocysteine synthase;O-phosphoseryl-tRNA:selenocysteinyl-tRNA synthase (EC 2.9.1.2), encoded by KAI7840360.1.

lupulone and humulone biosynthesis
- molybdate [cytoplasm] + molybdopterin adenine dinucleotide [cytoplasm] + H+ [cytoplasm] + 9.03569e-05 prot_KAI7841716.1 [0] => AMP [cytoplasm] + MoO2-molybdopterin cofactor [cytoplasm] + H2O [cytoplasm]. molybdopterin molybdotransferase, encoded by KAI7845411.1.

Sulfur metabolism
- oxygen [cytoplasm] + sulfite [cytoplasm] + H2O [cytoplasm] => pmet_SULFITE-OXIDASE-RXN [0]. sulfite oxidase (EC 1.8.3.1), encoded by KAI7842056.1 or KAI7843653.1 or KAI7843652.1 or KAI7842057.1.
- 5 H+ [mitochondrion] + 3 NADPH [mitochondrion] + sulfite [mitochondrion] => pmet_SULFITE-REDUCT-RXN [0]. assimilatory sulfite reductase (NADPH)_mitochondrion (EC 1.8.1.2), encoded by KAI7835603.1 or KAI7840338.1.

sulfide oxidation IV (mitochondria)
- pheophytin a [chloroplast] + H2O [chloroplast] + 0.000139399 prot_KAI7842057.1 [0] => pheophorbide a [chloroplast] + 2 H+ [chloroplast] + phytol [chloroplast]. pheophytinase a;chlorophyllase (EC 3.1.1.14), encoded by KAI7837094.1.

sulfite oxidation IV
- pheophytin a [chloroplast] + H2O [chloroplast] + 0.000139399 prot_KAI7842057.1 [0] => pheophorbide a [chloroplast] + 2 H+ [chloroplast] + phytol [chloroplast]. pheophytinase a;chlorophyllase (EC 3.1.1.14), encoded by KAI7837094.1.

(2S,3E)-2-amino-4-methoxy-but-3-enoate biosynthesis
- hydrogen peroxide + Red-Thioredoxin => Ox-Thioredoxin + 2 H2O in the cytoplasm. thioredoxin peroxidase;peroxiredoxin- (EC 1.11.1.24), encoded by KAI7842935.1 or KAI7842975.1 or KAI7844384.1.

sulfur reduction III
- S0 [cytoplasm] + NADH-P-OR-NOP [cytoplasm] + H+ [cytoplasm] + 2.80034e-05 prot_KAI7845701.1 [0] => hydrogen sulfide [cytoplasm] + NAD-P-OR-NOP [cytoplasm]. NAD(P)H sulfur oxidoreductase (EC 1.8.1.18), encoded by KAI7840885.1.
- 3-hydroxypimeloyl-ACP-methyl-esters => Enoylpimeloyl-ACP-methyl-esters + H2O in the chloroplast. 3-hydroxypimeloyl-[acp] methyl ester dehydratase (EC 4.2.1.59), encoded by KAI7835759.1.

hydroxylated fatty acid biosynthesis (plants)
- [GL0501] MGDG(18:3(9Z,12Z,15Z)/16:1(7Z)), prokaryotic + 2 H+ + oxygen + 2 Reduced-ferredoxins => [GL0501] MGDG(18:3(9Z,12Z,15Z)/16:2(7Z,10Z)), prokaryotic + 2 H2O + 2 Oxidized-ferredoxins in the chloroplast. 1-18:3-2-16:1-monogalactosyldiacylglycerol desaturase (EC 1.14.19.23), encoded by KAI7840751.1.

Novobiocin biosynthesis
- Beta-OH-Tyr-S-NovH + NADP+ => Beta-keto-Tyr-S-NovH + H+ + NADPH in the mitochondrion. beta-hydroxy-L-tyrosine-[NovH] dehydrogenase, encoded by KAI7841105.1.

methanol oxidation to formaldehyde IV
- D-Ribofuranose + ATP => CPD-15317 + H+ + ADP in the cytoplasm. ribokinase (EC 2.7.1.15), encoded by KAI7836988.1 or KAI7841580.1.

3-amino-4,7-dihydroxy-coumarin biosynthesis
- GDP + Red-Thioredoxin => dGDP + Ox-Thioredoxin + H2O in the cytoplasm. GDP reductase (EC 1.17.4.1), encoded by KAI7841796.1 or KAI7846233.1 or KAI7846232.1 or KAI7836306.1.

ribose phosphorylation
- TRANS-D2-ENOYL-ACP + H+ + NADH => Saturated-Fatty-Acyl-ACPs + NAD+ in the chloroplast. enoyl-[acyl-carrier-protein] reductase (NADH);2,3,4-saturated fatty acyl-[acp]:NAD+ oxidoreductase;2,3,4-saturated-fatty-acid-[acp] reductase (EC 1.3.1.9), encoded by KAI7843055.1.

UDP-N-acetyl-D-galactosamine biosynthesis III
- oxygen [cytoplasm] + (S)-reticuline [cytoplasm] + 1.51537e-05 prot_KAI7838946.1 [0] => hydrogen peroxide [cytoplasm] + (S)-scoulerine [cytoplasm] + H+ [cytoplasm]. reticuline oxidase;(S)-reticuline oxidase (EC 1.21.3.3), encoded by KAI7835327.1.
- (3S)-2,3-epoxy-2,3-dihydrosqualene [endoplasmicReticulum] + 0.000248997 prot_KAI7837900.1 [0] => parkeol [endoplasmicReticulum]. parkeol synthase (EC 5.4.99.47), encoded by KAI7837939.1.

chitin biosynthesis
- oxygen [cytoplasm] + (S)-reticuline [cytoplasm] + 1.51537e-05 prot_KAI7838946.1 [0] => hydrogen peroxide [cytoplasm] + (S)-scoulerine [cytoplasm] + H+ [cytoplasm]. reticuline oxidase;(S)-reticuline oxidase (EC 1.21.3.3), encoded by KAI7835327.1.
- O-phosphoethanolamine [cytoplasm] => O-phosphoethanolamine [mitochondrion]. tRXN_PHOSPHORYL-ETHANOLAMINE_cy_mi, no gene assigned.

1,5-anhydrofructose degradation
- oxygen [cytoplasm] + (S)-reticuline [cytoplasm] + 1.51537e-05 prot_KAI7838946.1 [0] => hydrogen peroxide [cytoplasm] + (S)-scoulerine [cytoplasm] + H+ [cytoplasm]. reticuline oxidase;(S)-reticuline oxidase (EC 1.21.3.3), encoded by KAI7835327.1.
- (4S)-4-hydroxy-2-oxoheptanedioate [cytoplasm] + 5.4965e-06 prot_KAI7843560.1 [0] => pyruvate [cytoplasm] + succinate semialdehyde [cytoplasm]. 4-hydroxy-2-ketopimelate aldolase (EC 4.1.2.52), encoded by KAI7839070.1.

sucrose degradation IV (sucrose phosphorylase)
- oxygen [cytoplasm] + (S)-reticuline [cytoplasm] + 1.51537e-05 prot_KAI7838946.1 [0] => hydrogen peroxide [cytoplasm] + (S)-scoulerine [cytoplasm] + H+ [cytoplasm]. reticuline oxidase;(S)-reticuline oxidase (EC 1.21.3.3), encoded by KAI7835327.1.
- O-phosphoethanolamine [cytoplasm] => O-phosphoethanolamine [mitochondrion]. tRXN_PHOSPHORYL-ETHANOLAMINE_cy_mi, no gene assigned.

D-sorbitol biosynthesis I
- oxygen [cytoplasm] + (S)-reticuline [cytoplasm] + 1.51537e-05 prot_KAI7838946.1 [0] => hydrogen peroxide [cytoplasm] + (S)-scoulerine [cytoplasm] + H+ [cytoplasm]. reticuline oxidase;(S)-reticuline oxidase (EC 1.21.3.3), encoded by KAI7835327.1.

UDP-N-acetyl-D-glucosamine biosynthesis I
- oxygen [cytoplasm] + (S)-reticuline [cytoplasm] + 1.51537e-05 prot_KAI7838946.1 [0] => hydrogen peroxide [cytoplasm] + (S)-scoulerine [cytoplasm] + H+ [cytoplasm]. reticuline oxidase;(S)-reticuline oxidase (EC 1.21.3.3), encoded by KAI7835327.1.
- rhodopin [cytoplasm] + 0.000233525 prot_KAI7837968.1 [0] => 1'-hydroxy-gamma-carotene [cytoplasm]. 1-hydroxylycopene beta-cyclase (EC 5.5.1.19), encoded by KAI7837968.1.

sucrose degradation III (sucrose invertase)
- oxygen [cytoplasm] + (S)-reticuline [cytoplasm] + 1.51537e-05 prot_KAI7838946.1 [0] => hydrogen peroxide [cytoplasm] + (S)-scoulerine [cytoplasm] + H+ [cytoplasm]. reticuline oxidase;(S)-reticuline oxidase (EC 1.21.3.3), encoded by KAI7835327.1.

sucrose biosynthesis III
- oxygen [cytoplasm] + (S)-reticuline [cytoplasm] + 1.51537e-05 prot_KAI7838946.1 [0] => hydrogen peroxide [cytoplasm] + (S)-scoulerine [cytoplasm] + H+ [cytoplasm]. reticuline oxidase;(S)-reticuline oxidase (EC 1.21.3.3), encoded by KAI7835327.1.

palmatine biosynthesis
- Ubiquinols + 2 Cytochromes-C-Oxidized => 2 H+ + Ubiquinones + 2 Cytochromes-C-Reduced in the mitochondrion. ubiquinol-cytochrome C oxidoreductase;cytochrome bc1 complex;ubiquinolmdashcytochrome-c reductase;cytochrome c reductase (EC 7.1.1.8), encoded by KAI7841420.1.

epiberberine biosynthesis
- Ubiquinols + 2 Cytochromes-C-Oxidized => 2 H+ + Ubiquinones + 2 Cytochromes-C-Reduced in the mitochondrion. ubiquinol-cytochrome C oxidoreductase;cytochrome bc1 complex;ubiquinolmdashcytochrome-c reductase;cytochrome c reductase (EC 7.1.1.8), encoded by KAI7841420.1.

coptisine biosynthesis
- Ubiquinols + 2 Cytochromes-C-Oxidized => 2 H+ + Ubiquinones + 2 Cytochromes-C-Reduced in the mitochondrion. ubiquinol-cytochrome C oxidoreductase;cytochrome bc1 complex;ubiquinolmdashcytochrome-c reductase;cytochrome c reductase (EC 7.1.1.8), encoded by KAI7841420.1.

berberine biosynthesis
- Ubiquinols + 2 Cytochromes-C-Oxidized => 2 H+ + Ubiquinones + 2 Cytochromes-C-Reduced in the mitochondrion. ubiquinol-cytochrome C oxidoreductase;cytochrome bc1 complex;ubiquinolmdashcytochrome-c reductase;cytochrome c reductase (EC 7.1.1.8), encoded by KAI7841420.1.

N-3-oxalyl-L-2,3-diaminopropanoate biosynthesis
- CAAX-proteins + (2E,6E)-farnesyl diphosphate => diphosphate + Farnesylated-CAAX-proteins in the cytoplasm. farnesyltransferase (EC 2.5.1.58), encoded by KAI7844724.1.

L-cysteine biosynthesis VII (from S-sulfo-L-cysteine)
- CAAX-proteins + (2E,6E)-farnesyl diphosphate => diphosphate + Farnesylated-CAAX-proteins in the cytoplasm. farnesyltransferase (EC 2.5.1.58), encoded by KAI7844724.1.

D-cycloserine biosynthesis
- CAAX-proteins + (2E,6E)-farnesyl diphosphate => diphosphate + Farnesylated-CAAX-proteins in the cytoplasm. farnesyltransferase (EC 2.5.1.58), encoded by KAI7844724.1.

L-cysteine biosynthesis I
- CAAX-proteins + (2E,6E)-farnesyl diphosphate => diphosphate + Farnesylated-CAAX-proteins in the cytoplasm. farnesyltransferase (EC 2.5.1.58), encoded by KAI7844724.1.
- D-glyceraldehyde 3-phosphate => glycerone phosphate in the mitochondrion. triosephosphate isomerase;D-glyceraldehyde-3-phosphate aldose-ketose-isomerase;triose phosphate isomerase;triose-phosphate isomerase_mitochondrion, encoded by KAI7837786.1.

cis-vaccenate biosynthesis
- D-erythro-1-(imidazol-4-yl)-glycerol 3-phosphate [cytoplasm] + 1.70857e-05 prot_KAI7836723.1 [0] => 3-(imidazol-4-yl)-2-oxopropyl phosphate [cytoplasm] + H2O [cytoplasm]. imidazoleglycerol-phosphate dehydratase;imidazoleglycerolphosphate dehydratase;imidazoleglycerol phosphate dehydratase (EC 4.2.1.19), encoded by KAI7841109.1.

ammonia oxidation IV (autotrophic ammonia oxidizers)
- 6-O-cis-methoxy-mycolyl-trehalose 6-phosphate + H2O => trehalose-cis-methoxy-mono-mycolate + phosphate in the cytoplasm. 6-O-cis-methoxy-mycolyl-trehalose-6-phosphate phosphohydrolase;6-O-cis-methoxy-mycolyl-trehalose-6-phosphatase (EC 3.1.3.12), encoded by KAI7845968.1.

aerobic respiration II (cytochrome c) (yeast)
- 6-O-cis-methoxy-mycolyl-trehalose 6-phosphate + H2O => trehalose-cis-methoxy-mono-mycolate + phosphate in the cytoplasm. 6-O-cis-methoxy-mycolyl-trehalose-6-phosphate phosphohydrolase;6-O-cis-methoxy-mycolyl-trehalose-6-phosphatase (EC 3.1.3.12), encoded by KAI7845968.1.
- isochorismate [chloroplast] + H+ [chloroplast] + 2-oxoglutarate [chloroplast] + 7.78772e-05 prot_KAI7845624.1 [0] => 2-succinyl-5-enolpyruvoyl-6-hydroxy-3-cyclohexene-1-carboxylate [chloroplast] + CO2 [chloroplast]. 2-succinyl-6-hydroxy-2,4-cyclohexadiene-1-carboxylate synthase;2-succinyl-5-enolpyruvyl-6-hydroxy-3-cyclohexene-1-carboxylate synthase (EC 2.2.1.9), encoded by KAI7839010.1.

Heparan sulfate degradation
- 4-deoxy-beta-L-erythro-hex-4-enopyranuronosyl-(1,4)-D-N-sulfoglucosamine + H2O => 4-deoxy-L-threo-hex-4-enopyranuronate + N-sulfo-D-glucosamine in the cytoplasm. 4-deoxy-beta-L-erythro-hex-4-enopyranuronosyl-(1,4)-D-N-sulfoglucosamine hydrolase (EC 3.2.1.56), encoded by KAI7836843.1.

sulfoacetaldehyde degradation III
- H+ [cytoplasm] + D-glyceraldehyde 3-phosphate [cytoplasm] + pyruvate [cytoplasm] + 5.7044e-05 prot_KAI7845588.1 [0] => CO2 [cytoplasm] + 1-deoxy-D-xylulose 5-phosphate [cytoplasm]. 1-deoxy-D-xylulose-5-phosphate synthase;1-deoxyxylulose-5-phosphate synthase;1-deoxy-D-xylulose 5-phosphate synthase (EC 2.2.1.7), encoded by KAI7845549.1.

spinosyn A biosynthesis
- L-Galactopyranose [cytoplasm] + NAD+ [cytoplasm] + 6.99485e-06 prot_KAI7845588.1 [0] => L-galactono-1,4-lactone [cytoplasm] + NADH [cytoplasm] + H+ [cytoplasm]. L-galactose dehydrogenase (EC 1.1.1.316), encoded by KAI7837383.1.

heparan sulfate degradation
- S-adenosyl-L-methionine + tRNA-guanosine18 => 2-O-Methylguanosine18 + S-adenosyl-L-homocysteine + H+ in the cytoplasm. tRNA (Gm18) 2'-O-methyltransferase (EC 2.1.1.34), encoded by KAI7843715.1.

pyridoxal 5'-phosphate biosynthesis I
- 5-hydroxybenzimidazole + beta-nicotinate D-ribonucleotide => 5-hydroxybenzimidazole ribotide phosphate + nicotinate + H+ in the cytoplasm. nicotinate-nucleotide--5-hydroxybenzimidazole phosphoribosyltransferase (EC 2.4.2.21), encoded by KAI7843044.1.

S-(6-hydroxy-4-methylhexan-4-yl)-L-cysteinylglycine biosynthesis
- ATP + H2O => 3-(glutathion-S-yl)-3-methylhexan-1-ol + H+ + ADP + phosphate in the lysosomeVacuole. 3-(glutathion-S-yl)-3-methylhexan-1-ol export (EC 7.6.2.3), encoded by KAI7840454.1 or KAI7843221.1 or KAI7845349.1.

5-hydroxybenzimidazolyl adenosylcobamide biosynthesis from adenosylcobinamide-GDP
- 2 Reduced-flavodoxins + 2 S-adenosyl-L-methionine + protoheme => 5'-deoxyadenosine + anaerobilin + L-methionine + S-adenosyl-L-homocysteine + Fe2+ + 2 Oxidized-flavodoxins in the mitochondrion. anaerobilin synthase (EC 2.1.1.342), encoded by KAI7845750.1.

biotin biosynthesis from 8-amino-7-oxononanoate II
- H2O [endoplasmicReticulum] + ATP [endoplasmicReticulum] => pmet_TRANS-RXN-366 [0]. cefoperazone ABC exporter (EC 7.6.2.2), encoded by KAI7837616.1 or KAI7838464.1 or KAI7840508.1 or KAI7842322.1 or KAI7842323.1.
- beta-nicotinate D-ribonucleotide [cytoplasm] + H2O [cytoplasm] => pmet_RXN-14227 [0]. RXN-14227 (EC 3.1.3.5), encoded by (KAI7837472.1 and KAI7845135.1) or KAI7840876.1 or KAI7841551.1 or KAI7843965.1 or KAI7841826.1.

biotin biosynthesis from 8-amino-7-oxononanoate I
- H2O [endoplasmicReticulum] + ATP [endoplasmicReticulum] => pmet_TRANS-RXN-366 [0]. cefoperazone ABC exporter (EC 7.6.2.2), encoded by KAI7837616.1 or KAI7838464.1 or KAI7840508.1 or KAI7842322.1 or KAI7842323.1.
- beta-nicotinate D-ribonucleotide [cytoplasm] + H2O [cytoplasm] => pmet_RXN-14227 [0]. RXN-14227 (EC 3.1.3.5), encoded by (KAI7837472.1 and KAI7845135.1) or KAI7840876.1 or KAI7841551.1 or KAI7843965.1 or KAI7841826.1.

superpathway of branched chain amino acid biosynthesis
- (2R)-2,3-dihydroxy-3-methylbutanoate [chloroplast] + 2.10442e-05 prot_KAI7842322.1 [0] => H2O [chloroplast] + 3-methyl-2-oxobutanoate [chloroplast]. (R)-2,3-dihydroxy-3-methylbutanoate dehydratase;2,3-dihydroxy-isovalerate dehydratase (EC 4.2.1.9), encoded by KAI7844047.1.

phosphatidylinositol biosynthesis II (eukaryotes)
- 1-deoxy-1-imino-D-erythrose 4-phosphate [chloroplast] + H2O [chloroplast] + phosphoenolpyruvate [chloroplast] + 3.17759e-05 prot_KAI7842322.1 [0] => 4-amino-3,4-dideoxy-D-arabino-heptulosonate 7-phosphate [chloroplast] + phosphate [chloroplast]. 3,4-dideosy-4-amino-D-arabino-heptulosonate 7-phosphate synthase, encoded by KAI7841978.1.

heme degradation V
- palmitoleoyl-CoA [endoplasmicReticulum] + 2 FERROCYTOCHROME-B5 [endoplasmicReticulum] + 2 H+ [endoplasmicReticulum] + oxygen [endoplasmicReticulum] + 1.38718e-05 prot_KAI7842322.1 [0] => (9Z,12Z)-hexadeca-9,12-dienoyl-CoA [endoplasmicReticulum] + 2 FERRICYTOCHROME-B5 [endoplasmicReticulum] + 2 H2O [endoplasmicReticulum]. palmitoleoyl-CoA 12-desaturase (EC 1.14.19.6), encoded by KAI7844594.1.

L-asparagine biosynthesis II
- acetyl-CoA + L-methionyl-L-seryl-Protein => CoA + N-Ac-L-methionyl-L-seryl-Protein + H+ in the cytoplasm. N-terminal L-methionine Nalpha-acetyltransferase (EC 2.3.1.258), encoded by KAI7838932.1.

pyruvate fermentation to isobutanol (engineered)
- obtusifoliol [endoplasmicReticulum] + 3 oxygen [endoplasmicReticulum] + 3 Red-NADPH-Hemoprotein-Reductases [endoplasmicReticulum] + 0.000235348 prot_KAI7842066.1 [0] => 4alpha-methyl-5alpha-ergosta-8,14,24(28)-trien-3beta-ol [endoplasmicReticulum] + H+ [endoplasmicReticulum] + 4 H2O [endoplasmicReticulum] + 3 Ox-NADPH-Hemoprotein-Reductases [endoplasmicReticulum] + formate [endoplasmicReticulum]. obtusifoliol 14alpha-demethylase;obtusifoliol-14alpha-demethylase (EC 1.14.14.154), encoded by KAI7840258.1.
- H+ + NADPH + 3-Oxo-octanoyl-ACPs => NADP+ + 3-Hydroxy-octanoyl-ACPs in the chloroplast. (R)-3-hydroxyoctanoyl-[acp] reductase;(R)-3-hydroxyoctanoyl-[acyl-carrier-protein]:NADP+ oxidoreductase;3-oxooctanoyl-[acyl-carrier protein] reductase_chloroplast (EC 1.1.1.100), encoded by KAI7836863.1 or KAI7842249.1.

3-amino-5-hydroxybenzoate biosynthesis
- 4'-hydroxyechinenone + Acceptor => Donor-H2 + canthaxanthin in the thylakoidPlastid. beta,beta-carotene-4-one dehydrogenase, encoded by KAI7845617.1.

sorgoleone biosynthesis
- Nucleoside-Triphosphates [mitochondrion] + 2'-deoxycytidine [mitochondrion] + 0.000237809 prot_KAI7842066.1 [0] => dCMP [mitochondrion] + H+ [mitochondrion] + Nucleoside-Diphosphates [mitochondrion]. 2'-deoxycytidine kinase (EC 2.7.1.74), encoded by KAI7842119.1.

heme b biosynthesis IV (Gram-positive bacteria)
- NAD+ [mitochondrion] + 3-[(5'-methylsulfanyl)pentyl]malate [mitochondrion] + 1.01336e-05 prot_KAI7842066.1 [0] => CO2 [mitochondrion] + NADH [mitochondrion] + 8-(methylsulfanyl)-2-oxooctanoate [mitochondrion]. methylthioalkylmalate dehydrogenase (EC 1.1.1.85), encoded by KAI7839151.1.
- (6R)-6-pyruvoyl-5,6,7,8-tetrahydropterin [cytoplasm] + NADPH [cytoplasm] + H+ [cytoplasm] => pmet_1.1.1.220-RXN [0]. 6-pyruvoyltetrahydropterin 2'-reductase (EC 1.1.1.220), encoded by KAI7845264.1 or KAI7845401.1 or KAI7840058.1 or KAI7845228.1 or KAI7844205.1.

heme b biosynthesis II (oxygen-independent)
- NAD+ [mitochondrion] + 3-[(5'-methylsulfanyl)pentyl]malate [mitochondrion] + 1.01336e-05 prot_KAI7842066.1 [0] => CO2 [mitochondrion] + NADH [mitochondrion] + 8-(methylsulfanyl)-2-oxooctanoate [mitochondrion]. methylthioalkylmalate dehydrogenase (EC 1.1.1.85), encoded by KAI7839151.1.

Citrate cycle (TCA cycle)
- Ubiquinones [mitochondrion] + succinate [mitochondrion] => pmet_SUCCINATE-DEHYDROGENASE-UBIQUINONE-RXN [0]. succinate dehydrogenase;succinate:quinone oxidoreductase;succinate dehydrogenase (ubiquinone);succinate-ubiquinone reductase (EC 1.3.5.1), encoded by (KAI7835908.1 and KAI7836740.1) or KAI7844436.1.

NAD salvage pathway IV (from nicotinamide riboside)
- 2 H+ [extracellular] + H2O [extracellular] + (S)-ureidoglycolate [extracellular] + 7.2684e-06 prot_KAI7846080.1 [0] => 2 ammonium [extracellular] + CO2 [extracellular] + glyoxylate [extracellular]. ureidoglycolate amidohydrolase (EC 3.5.1.116), encoded by KAI7836995.1.

NAD biosynthesis III (from nicotinamide)
- 2 H+ [extracellular] + H2O [extracellular] + (S)-ureidoglycolate [extracellular] + 7.2684e-06 prot_KAI7846080.1 [0] => 2 ammonium [extracellular] + CO2 [extracellular] + glyoxylate [extracellular]. ureidoglycolate amidohydrolase (EC 3.5.1.116), encoded by KAI7836995.1.
- Proteins-L-Threonines [cytoplasm] + UDP-N-acetyl-alpha-D-glucosamine [cytoplasm] + 2.38583e-05 prot_KAI7836301.1 [0] => Protein-N-acetyl-D-glucosamine-L-thr [cytoplasm] + UDP [cytoplasm] + H+ [cytoplasm]. UDP-N-acetylglucosamine:protein-L-threonine beta-N-acetylglucosaminyltransferase (EC 2.4.1.255), encoded by KAI7842191.1.

succinate to cytochrome bd oxidase electron transfer
- isochorismate [chloroplast] + H+ [chloroplast] + 2-oxoglutarate [chloroplast] + 7.78772e-05 prot_KAI7845624.1 [0] => 2-succinyl-5-enolpyruvoyl-6-hydroxy-3-cyclohexene-1-carboxylate [chloroplast] + CO2 [chloroplast]. 2-succinyl-6-hydroxy-2,4-cyclohexadiene-1-carboxylate synthase;2-succinyl-5-enolpyruvyl-6-hydroxy-3-cyclohexene-1-carboxylate synthase (EC 2.2.1.9), encoded by KAI7839010.1.

succinate to cytochrome bo oxidase electron transfer
- isochorismate [chloroplast] + H+ [chloroplast] + 2-oxoglutarate [chloroplast] + 7.78772e-05 prot_KAI7845624.1 [0] => 2-succinyl-5-enolpyruvoyl-6-hydroxy-3-cyclohexene-1-carboxylate [chloroplast] + CO2 [chloroplast]. 2-succinyl-6-hydroxy-2,4-cyclohexadiene-1-carboxylate synthase;2-succinyl-5-enolpyruvyl-6-hydroxy-3-cyclohexene-1-carboxylate synthase (EC 2.2.1.9), encoded by KAI7839010.1.

oleandomycin activation/inactivation
- nicotinamide [cytoplasm] + 5-phospho-alpha-D-ribose 1-diphosphate [cytoplasm] + H+ [cytoplasm] + 3.84531e-05 prot_KAI7845624.1 [0] => beta-nicotinamide D-ribonucleotide [cytoplasm] + diphosphate [cytoplasm]. nicotinamide phosphoribosyltransferase (EC 2.4.2.12), encoded by KAI7836200.1.

ergosterol biosynthesis II
- H2O [extracellular] + agmatine [extracellular] => pmet_AGMATIN-RXN [0]. agmatinase (EC 3.5.3.11), encoded by KAI7840689.1 or KAI7842114.1.

anaerobic energy metabolism (invertebrates, cytosol)
- H2O + GlcMan9GlcNAc2-proteins => D-glucosyl-alpha(1rarr3)- alpha-D-mannose + Man8-GlcNAc2-protein-A123B12 in the cytoplasm. glycoprotein endo-alpha-1,2-mannosidase (EC 3.2.1.130), encoded by KAI7837064.1.
- CO2 + H2O => H+ + hydrogencarbonate in the cytoplasm. beta-carbonic anhydrase;carbonate dehydratase (EC 4.2.1.1), encoded by KAI7838875.1 or KAI7839446.1 or KAI7846013.1 or KAI7846014.1.

malate/L-aspartate shuttle pathway
- H2O + GlcMan9GlcNAc2-proteins => D-glucosyl-alpha(1rarr3)- alpha-D-mannose + Man8-GlcNAc2-protein-A123B12 in the cytoplasm. glycoprotein endo-alpha-1,2-mannosidase (EC 3.2.1.130), encoded by KAI7837064.1.
- CO2 + H2O => H+ + hydrogencarbonate in the cytoplasm. beta-carbonic anhydrase;carbonate dehydratase (EC 4.2.1.1), encoded by KAI7838875.1 or KAI7839446.1 or KAI7846013.1 or KAI7846014.1.

putrescine biosynthesis I
- ATP [lysosomeVacuole] + H2O [lysosomeVacuole] => pmet_3.6.3.3-RXN [0]. cadmium export;cadmium/zinc-transporting ATPase;Cd/Zn transporting ATPase (EC 7.2.2.21), encoded by KAI7835457.1 or KAI7838822.1.

L-arginine degradation III (arginine decarboxylase/agmatinase pathway)
- ATP [lysosomeVacuole] + H2O [lysosomeVacuole] => pmet_3.6.3.3-RXN [0]. cadmium export;cadmium/zinc-transporting ATPase;Cd/Zn transporting ATPase (EC 7.2.2.21), encoded by KAI7835457.1 or KAI7838822.1.

nickel cofactor biosynthesis
- H+ [endoplasmicReticulum] + NADPH [endoplasmicReticulum] + cholest-4-en-3-one [endoplasmicReticulum] + 5.82161e-05 prot_KAI7840564.1 [0] => coprostanone [endoplasmicReticulum] + NADP+ [endoplasmicReticulum]. cholest-4-en-3-one 5alpha-reductase (EC 1.3.1.22), encoded by KAI7842014.1.

flavonoid biosynthesis (in equisetum)
- 2-oxoglutarate [cytoplasm] + (2S)-eriodictyol [cytoplasm] + oxygen [cytoplasm] + 6.71957e-05 prot_KAI7845572.1 [0] => CO2 [cytoplasm] + (+)-taxifolin [cytoplasm] + succinate [cytoplasm]. eriodictyol,2-oxoglutarate:oxygen oxidoreductase;flavanone 3beta-hydroxylase (EC 1.14.11.9), encoded by KAI7836152.1.
- DOLICHOLP + UDP-alpha-D-glucose => UDP + CPD-166 in the endoplasmicReticulum. UDP-glucose:dolichyl-phosphate glucosyltransferase (EC 2.4.1.117), encoded by KAI7838877.1.

sterol biosynthesis (methylotrophs)
- H2O + ATP => selenite + phosphate + H+ + ADP in the cytoplasm. selenite  ABC transporter;selenite ABC transporter, encoded by (KAI7838389.1 and KAI7841816.1) or KAI7842666.1.